MapMan bin: RNA processing > organelle machinery > RNA modification > tRNA maturation
Species: Cucumis sativus
Database: MapMan bin assignment (MapMan store resource 536)
Identifier: 16.6.2.1
Parent bin: RNA processing > organelle machinery > RNA modification
Child terms with annotated genes: RNA processing > organelle machinery > RNA modification > tRNA maturation > MnmA pathway (1); RNA processing > organelle machinery > RNA modification > tRNA maturation > GTPase (TrmE) (1)

RNA processing > organelle machinery > RNA modification > tRNA maturation > MnmA pathway (1):
csav3_4g024220

RNA processing > organelle machinery > RNA modification > tRNA maturation > GTPase (TrmE) (1):
csav3_5g023620
